Organism: Chitinimonas taiwanensis DSM 18899. Proteins placed by automatic annotation (unreviewed entries).

Sub-pathway: ADP-L-glycero-beta-D-manno-heptose from D-glycero-beta-D-manno-heptose 7-phosphate
Step 4 of 4: ADP-glyceromanno-heptose 6-epimerase (EC 5.1.3.20). Genes: hldD (SAMN02745887_00555, A0A1K2H729)
  ADP-D-glycero-beta-D-manno-heptose = ADP-L-glycero-beta-D-manno-heptose [RHEA:17577]

Pathway: ADP-L-glycero-beta-D-manno-heptose biosynthesis (nucleotide-sugar biosynthesis) in Chitinimonas taiwanensis DSM 18899.
